AGORA2 Lachnospiraceae bacterium 2 1 58FAA: Transport, extracellular (part 2 of 3)
Organism: Lachnospiraceae bacterium 2 1 58FAA
444 reactions and 118 genes.
Reactions are grouped by the subsystem they have in other AGORA2 strains.

reaction | equation | compartment | EC | gene rule | PMID
beta-glucuronidase reaction product export Diclofenac | Diclofenac [cytoplasm] → Diclofenac [extracellular] | several | - | - | -
Glucuronate transport in via proton symport Di-N-Desethylamiodarone Glucuronide Conjugate (DDEA_Glc) | Di-N-Desethylamiodarone Glucuronide Conjugate (DDEA_Glc) [extracellular] + H+ [extracellular] → Di-N-Desethylamiodarone Glucuronide Conjugate (DDEA_Glc) [cytoplasm] + H+ [cytoplasm] | several | - | - | -
beta-glucuronidase reaction product export Di-N-Desethylamiodarone (DDEA) | Di-N-Desethylamiodarone (DDEA) [cytoplasm] → Di-N-Desethylamiodarone (DDEA) [extracellular] | several | - | - | -
Glucuronate transport in via proton symport Desmethylastemozole Glucuronide | Desmethylastemozole Glucuronide [extracellular] + H+ [extracellular] → Desmethylastemozole Glucuronide [cytoplasm] + H+ [cytoplasm] | several | - | - | -
beta-glucuronidase reaction product export Desmethylastemizole | Desmethylastemizole [cytoplasm] → Desmethylastemizole [extracellular] | several | - | - | -
Dextrin uptake via ABC transporter | ATP [cytoplasm] + Dextrin [extracellular] + H2O [cytoplasm] → ADP [cytoplasm] + Dextrin [cytoplasm] + H+ [cytoplasm] + phosphate [cytoplasm] | several | - | - | -
Gemcitabine (2,2-difluorodeoxycytidine) Purine nucleoside ABC transporter | ATP [cytoplasm] + Gemcitabine [extracellular] + H2O [cytoplasm] → ADP [cytoplasm] + Gemcitabine [cytoplasm] + H+ [cytoplasm] + phosphate [cytoplasm] | several | - | - | -
2,2-Difluorodeoxyuridine export | 2,2-Difluorodeoxyuridine [cytoplasm] → 2,2-Difluorodeoxyuridine [extracellular] | several | - | - | -
Glucuronate transport in via proton symport Digoxin 16-Glucuronide | Digoxin 16-Glucuronide [extracellular] + H+ [extracellular] → Digoxin 16-Glucuronide [cytoplasm] + H+ [cytoplasm] | several | - | - | -
beta-glucuronidase reaction product export Digoxin | Digoxin [cytoplasm] → Digoxin [extracellular] | several | - | - | -
Glucuronate transport in via proton symport Deleobuvir Glucuronide | Deleobuvir Glucuronide [extracellular] + H+ [extracellular] → Deleobuvir Glucuronide [cytoplasm] + H+ [cytoplasm] | several | - | - | -
beta-glucuronidase reaction product export Deleobuvir | Deleobuvir [cytoplasm] → Deleobuvir [extracellular] | several | - | - | -
beta-glucuronidase reaction product export 5-O-Desmethyl Donepezil | 5-O-Desmethyl Donepezil [cytoplasm] → 5-O-Desmethyl Donepezil [extracellular] | several | - | - | -
beta-glucuronidase reaction product export 6-O-Desmethyldonepezil | 6-O-Desmethyldonepezil [cytoplasm] → 6-O-Desmethyldonepezil [extracellular] | several | - | - | -
Glucuronate transport in via proton symport Donepezil Metabolite M11 | Donepezil Metabolite M11 [extracellular] + H+ [extracellular] → Donepezil Metabolite M11 [cytoplasm] + H+ [cytoplasm] | several | - | - | -
Glucuronate transport in via proton symport Donepezil Metabolite M12 | Donepezil Metabolite M12 [extracellular] + H+ [extracellular] → Donepezil Metabolite M12 [cytoplasm] + H+ [cytoplasm] | several | - | - | -
Glucuronate transport in via proton symport Donepezil Metabolite M13 | Donepezil Metabolite M13 [extracellular] + H+ [extracellular] → Donepezil Metabolite M13 [cytoplasm] + H+ [cytoplasm] | several | - | - | -
Glucuronate transport in via proton symport Donepezil Metabolite M14 | Donepezil Metabolite M14 [extracellular] + H+ [extracellular] → Donepezil Metabolite M14 [cytoplasm] + H+ [cytoplasm] | several | - | - | -
beta-glucuronidase reaction product export Donepezil Metabolite M9 | Donepezil Metabolite M9 [cytoplasm] → Donepezil Metabolite M9 [extracellular] | several | - | - | -
Glucuronate transport in via proton symport Etravarine Dihydroxylated Glucuronide | Etravarine Dihydroxylated Glucuronide [extracellular] + H+ [extracellular] → Etravarine Dihydroxylated Glucuronide [cytoplasm] + H+ [cytoplasm] | several | - | - | -
beta-glucuronidase reaction product export Etravarine Dihydroxylated (M4  M5  M6) | Etravarine Dihydroxylated (M4, M5, M6) [cytoplasm] → Etravarine Dihydroxylated (M4, M5, M6) [extracellular] | several | - | - | -
Glucuronate transport in via proton symport Dihydroxyvoriconazole Glucuronide | Dihydroxyvoriconazole Glucuronide [extracellular] + H+ [extracellular] → Dihydroxyvoriconazole Glucuronide [cytoplasm] + H+ [cytoplasm] | several | - | - | -
beta-glucuronidase reaction product export Dihydroxyvoriconazole | Dihydroxyvoriconazole [cytoplasm] → Dihydroxyvoriconazole [extracellular] | several | - | - | -
Deoxyribose transport via ABC system | ATP [cytoplasm] + 2-deoxy-D-ribose [extracellular] + H2O [cytoplasm] → ADP [cytoplasm] + 2-deoxy-D-ribose [cytoplasm] + H+ [cytoplasm] + phosphate [cytoplasm] | several | - | HMPREF0991_RS14310 and (HMPREF0991_RS14320 or HMPREF0991_RS09300) and HMPREF0991_RS14325 and (HMPREF0991_RS09295 or HMPREF0991_RS08505 or HMPREF0991_RS14315 or HMPREF0991_RS09175 or HMPREF0991_RS09165 or HMPREF0991_RS02950) | -
Glucuronate transport in via proton symport Dextrorphan O-Glucuronide | Dextrorphan O-Glucuronide [extracellular] + H+ [extracellular] → Dextrorphan O-Glucuronide [cytoplasm] + H+ [cytoplasm] | several | - | - | -
beta-glucuronidase reaction product export Dextrorphan | Dextrorphan [cytoplasm] → Dextrorphan [extracellular] | several | - | - | -
D-Lactate Transport via Proton Symport | H+ [extracellular] + D-lactate [extracellular] ⇌ H+ [cytoplasm] + D-lactate [cytoplasm] | several | - | - | -
Glucuronate transport in via proton symport Efavirenz Glucuronide | Efavirenz Glucuronide [extracellular] + H+ [extracellular] → Efavirenz Glucuronide [cytoplasm] + H+ [cytoplasm] | several | - | - | -
beta-glucuronidase reaction product export Efavirenz | Efavirenz [cytoplasm] → Efavirenz [extracellular] | several | - | - | -
Glucuronate transport in via proton symport Eltrombopag Glucuronide (M2) | Eltrombopag Glucuronide (M2) [extracellular] + H+ [extracellular] → Eltrombopag Glucuronide (M2) [cytoplasm] + H+ [cytoplasm] | several | - | - | -
Glucuronate transport in via proton symport Eltrombopag M3 (Glucuronide Conjugate) | Eltrombopag M3 (Glucuronide Conjugate) [extracellular] + H+ [extracellular] → Eltrombopag M3 (Glucuronide Conjugate) [cytoplasm] + H+ [cytoplasm] | several | - | - | -
Glucuronate transport in via proton symport Eltrombopag M4 (Glucuronide Conjugate) | Eltrombopag M4 (Glucuronide Conjugate) [extracellular] + H+ [extracellular] → Eltrombopag M4 (Glucuronide Conjugate) [cytoplasm] + H+ [cytoplasm] | several | - | - | -
beta-glucuronidase reaction product export Eltrombopag | Eltrombopag [cytoplasm] → Eltrombopag [extracellular] | several | - | - | -
beta-glucuronidase reaction product export estradiol | Estradiol c [cytoplasm] → Estradiol c [extracellular] | several | - | - | -
beta-glucuronidase reaction product export estriol | Estriol c [cytoplasm] → Estriol c [extracellular] | several | - | - | -
beta-glucuronidase reaction product export estrone | Estrone cytosol [cytoplasm] → Estrone cytosol [extracellular] | several | - | - | -
ethanol reversible transport via proton symport | Ethanol [extracellular] + H+ [extracellular] ⇌ Ethanol [cytoplasm] + H+ [cytoplasm] | several | - | - | -
Glucuronate transport in via proton symport Ezetimibe Glucuronide | Ezetimibe Glucuronide [extracellular] + H+ [extracellular] → Ezetimibe Glucuronide [cytoplasm] + H+ [cytoplasm] | several | - | - | -
beta-glucuronidase reaction product export Ezetimibe | Ezetimibe [cytoplasm] → Ezetimibe [extracellular] | several | - | - | -
iron (II) transport via ABC system | ATP [cytoplasm] + Fe2+ [extracellular] + H2O [cytoplasm] → ADP [cytoplasm] + Fe2+ [cytoplasm] + H+ [cytoplasm] + phosphate [cytoplasm] | several | - | HMPREF0991_RS14760 or HMPREF0991_RS11625 | -
iron (III) transport via ABC system | ATP [cytoplasm] + Fe3+ [extracellular] + H2O [cytoplasm] → ADP [cytoplasm] + Fe3+ [cytoplasm] + H+ [cytoplasm] + phosphate [cytoplasm] | several | 3.6.3.30 | - | -
Ferrichrome transport via ABC module | ATP [cytoplasm] + Ferrichrome [extracellular] + H2O [cytoplasm] → ADP [cytoplasm] + Ferrichrome [cytoplasm] + H+ [cytoplasm] + phosphate [cytoplasm] | several | - | HMPREF0991_RS01185 and HMPREF0991_RS01170 and HMPREF0991_RS01175 | -
Folate Transport via Proton Symport | Folate [extracellular] + H+ [extracellular] ⇌ Folate [cytoplasm] + H+ [cytoplasm] | several | - | - | -
formate transport in via proton symport | Formate [extracellular] + H+ [extracellular] ⇌ Formate [cytoplasm] + H+ [cytoplasm] | several | - | HMPREF0991_RS01095 | -
D-fructose transport via PEP:Pyr PTS | D-Fructose [extracellular] + Phosphoenolpyruvate [cytoplasm] → D-Fructose 1-phosphate [cytoplasm] + Pyruvate [cytoplasm] | several | - | unknown gene and (HMPREF0991_RS00990 or HMPREF0991_RS01665) and unknown genes and (HMPREF0991_RS13565 or HMPREF0991_RS01665) | -
fumarate reversible transport via symport | Fumarate [extracellular] + H+ [extracellular] ⇌ Fumarate [cytoplasm] + H+ [cytoplasm] | several | - | HMPREF0991_RS09460 or HMPREF0991_RS09420 | -
Glucuronate transport in via proton symport fluvstatin-glucuronide | fluvstatin-glucuronide [extracellular] + H+ [extracellular] → fluvstatin-glucuronide [cytoplasm] + H+ [cytoplasm] | several | - | - | -
Glucuronate transport in via proton symport des-isopropyl-dihydro-fluvastatin-tetranor-glucuronide | des-isopropyl-dihydro-fluvastatin-tetranor-glucuronide [extracellular] + H+ [extracellular] → des-isopropyl-dihydro-fluvastatin-tetranor-glucuronide [cytoplasm] + H+ [cytoplasm] | several | - | - | -
beta-glucuronidase reaction product export des-isopropyl-dihydro-fluvastatin-tetranor | des-isopropyl-dihydro-fluvastatin-tetranor [cytoplasm] → des-isopropyl-dihydro-fluvastatin-tetranor [extracellular] | several | - | - | -
beta-glucuronidase reaction product export fluvastatin | fluvastatin [cytoplasm] → fluvastatin [extracellular] | several | - | - | -
Galactitol transport via PEP:Pyr PTS | galactitol [extracellular] + Phosphoenolpyruvate [cytoplasm] → Galactitol 1-phosphate [cytoplasm] + Pyruvate [cytoplasm] | several | - | unknown gene and (HMPREF0991_RS13565 or HMPREF0991_RS01665) and unknown genes and (HMPREF0991_RS01665 or HMPREF0991_RS00990) | -
Galactose Transport (Uniport) | D-Galactose [extracellular] ⇌ D-Galactose [cytoplasm] | several | - | - | -
D-glucosamine transport via PEP:Pyr PTS | D-Glucosamine [extracellular] + Phosphoenolpyruvate [cytoplasm] → D-Glucosamine 6-phosphate [cytoplasm] + Pyruvate [cytoplasm] | several | - | (HMPREF0991_RS01665 or HMPREF0991_RS13565) and (HMPREF0991_RS01665 or HMPREF0991_RS00990) | -
Glucuronate transport in via proton symport glucuronide-conjugate of 3-methoxy-acetaminophen | glucuronide-conjugate of 3-methoxy-acetaminophen [extracellular] + H+ [extracellular] → glucuronide-conjugate of 3-methoxy-acetaminophen [cytoplasm] + H+ [cytoplasm] | several | - | - | -
glucuronate transport in via proton symport | D-glucuronate [extracellular] + H+ [extracellular] ⇌ D-glucuronate [cytoplasm] + H+ [cytoplasm] | several | - | - | -
D-glucose transport via ABC system | ATP [cytoplasm] + D-glucose [extracellular] + H2O [cytoplasm] → ADP [cytoplasm] + D-glucose [cytoplasm] + H+ [cytoplasm] + phosphate [cytoplasm] | several | 3.6.3.17 | ((HMPREF0991_RS11450 or HMPREF0991_RS14015) and (HMPREF0991_RS11445 or HMPREF0991_RS14010) and (HMPREF0991_RS03980 or HMPREF0991_RS11440 or HMPREF0991_RS14005)) or HMPREF0991_RS16145 or HMPREF0991_RS03040 | -
D-glucose transport via PEP:Pyr PTS | D-glucose [extracellular] + Phosphoenolpyruvate [cytoplasm] → D-Glucose 6-phosphate [cytoplasm] + Pyruvate [cytoplasm] | several | - | ((HMPREF0991_RS01665 or HMPREF0991_RS02985) and unknown genes or ((HMPREF0991_RS01665 or HMPREF0991_RS02985) and unknown genes and (HMPREF0991_RS01665 or HMPREF0991_RS00990) and (HMPREF0991_RS01665 or HMPREF0991_RS13565)) or (HMPREF0991_RS04095 and HMPREF0991_RS04095) | -
Glucuronate transport in via proton symport Galantamine Glucuronide | Galantamine Glucuronide [extracellular] + H+ [extracellular] → Galantamine Glucuronide [cytoplasm] + H+ [cytoplasm] | several | - | - | -
beta-glucuronidase reaction product export Galantamine | Galantamine [cytoplasm] → Galantamine [extracellular] | several | - | - | -
L-glutamate transport via ABC system | ATP [cytoplasm] + L-glutamate [extracellular] + H2O [cytoplasm] → ADP [cytoplasm] + L-glutamate [cytoplasm] + H+ [cytoplasm] + phosphate [cytoplasm] | several | 3.6.3.21 | HMPREF0991_RS08940 | -
L-glutamate transport via proton symport, reversible | L-glutamate [extracellular] + H+ [extracellular] ⇌ L-glutamate [cytoplasm] + H+ [cytoplasm] | several | - | HMPREF0991_RS14360 or HMPREF0991_RS15570 | -
Glycyl-L-asparagine transport via ABC system | ATP [cytoplasm] + Glycyl-L-asparagine [extracellular] + H2O [cytoplasm] → ADP [cytoplasm] + Glycyl-L-asparagine [cytoplasm] + H+ [cytoplasm] + phosphate [cytoplasm] | several | - | HMPREF0991_RS07700 or HMPREF0991_RS05065 or HMPREF0991_RS05070 or HMPREF0991_RS07710 or HMPREF0991_RS07705 or HMPREF0991_RS07720 | -
Glycyl-L-aspartate transport via ABC system | ATP [cytoplasm] + Glycyl-L-aspartate [extracellular] + H2O [cytoplasm] → ADP [cytoplasm] + Glycyl-L-aspartate [cytoplasm] + H+ [cytoplasm] + phosphate [cytoplasm] | several | - | HMPREF0991_RS07700 or HMPREF0991_RS05065 or HMPREF0991_RS05070 or HMPREF0991_RS07710 or HMPREF0991_RS07705 or HMPREF0991_RS07720 | -
sn-Glycerol 3-phosphate transport via ABC system | ATP [cytoplasm] + Glycerol 3-phosphate [extracellular] + H2O [cytoplasm] → ADP [cytoplasm] + Glycerol 3-phosphate [cytoplasm] + H+ [cytoplasm] + phosphate [cytoplasm] | several | 3.6.3.20 | HMPREF0991_RS16185 | -
Gly-Cys ABC transporter | ATP [cytoplasm] + Gly-Cys [extracellular] + H2O [cytoplasm] → ADP [cytoplasm] + Gly-Cys [cytoplasm] + H+ [cytoplasm] + phosphate [cytoplasm] | several | - | HMPREF0991_RS07700 or HMPREF0991_RS05065 or HMPREF0991_RS05070 or HMPREF0991_RS07710 or HMPREF0991_RS07705 or HMPREF0991_RS07720 | -
Glycyl-L-glutamine transport via ABC system | ATP [cytoplasm] + Glycyl-L-glutamine [extracellular] + H2O [cytoplasm] → ADP [cytoplasm] + Glycyl-L-glutamine [cytoplasm] + H+ [cytoplasm] + phosphate [cytoplasm] | several | - | HMPREF0991_RS07700 or HMPREF0991_RS05065 or HMPREF0991_RS05070 or HMPREF0991_RS07710 or HMPREF0991_RS07705 or HMPREF0991_RS07720 | -
Glycyl-L-glutamate transport via ABC system | ATP [cytoplasm] + Glycyl-L-glutamate [extracellular] + H2O [cytoplasm] → ADP [cytoplasm] + Glycyl-L-glutamate [cytoplasm] + H+ [cytoplasm] + phosphate [cytoplasm] | several | - | HMPREF0991_RS07700 or HMPREF0991_RS05065 or HMPREF0991_RS07710 or HMPREF0991_RS05070 or HMPREF0991_RS07705 or HMPREF0991_RS07720 | -
Transport of Glycylleucine by the Apical Pept1 Amino Acid Transporters | Glycylleucine [extracellular] + H+ [extracellular] → Glycylleucine [cytoplasm] + H+ [cytoplasm] | several | - | HMPREF0991_RS05065 or HMPREF0991_RS07700 or HMPREF0991_RS05070 or HMPREF0991_RS07710 or HMPREF0991_RS07705 or HMPREF0991_RS07720 | -
Glycyl-L-methionine transport via ABC system | ATP [cytoplasm] + Glycyl-L-methionine [extracellular] + H2O [cytoplasm] → ADP [cytoplasm] + Glycyl-L-methionine [cytoplasm] + H+ [cytoplasm] + phosphate [cytoplasm] | several | - | HMPREF0991_RS05065 or HMPREF0991_RS07700 or HMPREF0991_RS05070 or HMPREF0991_RS07710 or HMPREF0991_RS07705 or HMPREF0991_RS07720 | -
Glycyl-L-phenylalanine transport via ABC system | ATP [cytoplasm] + Glycylphenylalanine [extracellular] + H2O [cytoplasm] → ADP [cytoplasm] + Glycylphenylalanine [cytoplasm] + H+ [cytoplasm] + phosphate [cytoplasm] | several | - | HMPREF0991_RS07700 or HMPREF0991_RS05065 or HMPREF0991_RS07710 or HMPREF0991_RS05070 or HMPREF0991_RS07705 or HMPREF0991_RS07720 | -
Glycyl-L-proline transport via ABC system | ATP [cytoplasm] + Glycylproline [extracellular] + H2O [cytoplasm] → ADP [cytoplasm] + Glycylproline [cytoplasm] + H+ [cytoplasm] + phosphate [cytoplasm] | several | - | HMPREF0991_RS05065 or HMPREF0991_RS07700 or HMPREF0991_RS05070 or HMPREF0991_RS07710 or HMPREF0991_RS07705 or HMPREF0991_RS07720 | -
Glycyl-L-tyrosine transport via ABC system | ATP [cytoplasm] + Glycyl-L-tyrosine [extracellular] + H2O [cytoplasm] → ADP [cytoplasm] + Glycyl-L-tyrosine [cytoplasm] + H+ [cytoplasm] + phosphate [cytoplasm] | several | - | HMPREF0991_RS07700 or HMPREF0991_RS05065 or HMPREF0991_RS07710 or HMPREF0991_RS05070 or HMPREF0991_RS07705 or HMPREF0991_RS07720 | -
Glucuronate transport in via proton symport Gemfibrozil 1-O-Beta-Glucuronide | Gemfibrozil 1-O-Beta-Glucuronide [extracellular] + H+ [extracellular] → Gemfibrozil 1-O-Beta-Glucuronide [cytoplasm] + H+ [cytoplasm] | several | - | - | -
Glucuronate transport in via proton symport M3 Glucuronide | M3 Glucuronide [extracellular] + H+ [extracellular] → M3 Glucuronide [cytoplasm] + H+ [cytoplasm] | several | - | - | -
beta-glucuronidase reaction product export Gemfibrozil M3 (Benzoic Acid Metabolite) | Gemfibrozil M3 (Benzoic Acid Metabolite) [cytoplasm] → Gemfibrozil M3 (Benzoic Acid Metabolite) [extracellular] | several | - | - | -
Glucuronate transport in via proton symport M2 Glucuronide | M2 Glucuronide [extracellular] + H+ [extracellular] → M2 Glucuronide [cytoplasm] + H+ [cytoplasm] | several | - | - | -
beta-glucuronidase reaction product export Gemfibrozil M2 (Benzyl Alcohol Metabolite) | Gemfibrozil M2 (Benzyl Alcohol Metabolite) [cytoplasm] → Gemfibrozil M2 (Benzyl Alcohol Metabolite) [extracellular] | several | - | - | -
Glucuronate transport in via proton symport M1 Glucuronide | M1 Glucuronide [extracellular] + H+ [extracellular] → M1 Glucuronide [cytoplasm] + H+ [cytoplasm] | several | - | - | -
beta-glucuronidase reaction product export Gemfibrozil M1 (4-Ring Hydroxylated Metabolite) | Gemfibrozil M1 (4-Ring Hydroxylated Metabolite) [cytoplasm] → Gemfibrozil M1 (4-Ring Hydroxylated Metabolite) [extracellular] | several | - | - | -
beta-glucuronidase reaction product export Gemfibrozil | Gemfibrozil [cytoplasm] → Gemfibrozil [extracellular] | several | - | - | -
Glucuronate transport in via proton symport glucuronide-thiomethyl-acetaminophen conjugate | glucuronide-thiomethyl-acetaminophen conjugate [extracellular] + H+ [extracellular] → glucuronide-thiomethyl-acetaminophen conjugate [cytoplasm] + H+ [cytoplasm] | several | - | - | -
H2O Transport via Diffusion | H2O [extracellular] ⇌ H2O [cytoplasm] | several | - | - | -
Heme transport via ABC system | ATP [cytoplasm] + H2O [cytoplasm] + Protoheme [extracellular] → ADP [cytoplasm] + H+ [cytoplasm] + Protoheme [cytoplasm] + phosphate [cytoplasm] | several | 3.6.3.41 | - | -
Mercury (Hg+2) ABC transporter | ATP [cytoplasm] + H2O [cytoplasm] + Hg2+ [cytoplasm] → ADP [cytoplasm] + H+ [cytoplasm] + Hg2+ [extracellular] + phosphate [cytoplasm] | several | - | HMPREF0991_RS09555 or HMPREF0991_RS16725 or HMPREF0991_RS09565 or HMPREF0991_RS12965 or HMPREF0991_RS16720 or HMPREF0991_RS11615 or HMPREF0991_RS04990 | -
L-histidine transport via ABC system | ATP [cytoplasm] + H2O [cytoplasm] + L-histidine [extracellular] → ADP [cytoplasm] + H+ [cytoplasm] + L-histidine [cytoplasm] + phosphate [cytoplasm] | several | 3.6.3.21 | HMPREF0991_RS07615 | -
L-histidine reversible transport via proton symport | H+ [extracellular] + L-histidine [extracellular] ⇌ H+ [cytoplasm] + L-histidine [cytoplasm] | several | - | - | -
Glucuronate transport in via proton symport Hesperetin 3 7-Diglucuronide | H+ [extracellular] + Hesperetin 3,7-Diglucuronide [extracellular] → H+ [cytoplasm] + Hesperetin 3,7-Diglucuronide [cytoplasm] | several | - | - | -
Glucuronate transport in via proton symport Hesperetin 3-O-Glucuronide 7-Sulfate | H+ [extracellular] + Hesperetin 3-O-Glucuronide 7-Sulfate [extracellular] → H+ [cytoplasm] + Hesperetin 3-O-Glucuronide 7-Sulfate [cytoplasm] | several | - | - | -
beta-glucuronidase reaction product export Hesperetin 3-O-Sulfate | Hesperetin 3-O-Sulfate [cytoplasm] → Hesperetin 3-O-Sulfate [extracellular] | several | - | - | -
Glucuronate transport in via proton symport Hesperetin 7-O-Glucuronide 3-Sulfate | H+ [extracellular] + Hesperetin 7-O-Glucuronide 3-Sulfate [extracellular] → H+ [cytoplasm] + Hesperetin 7-O-Glucuronide 3-Sulfate [cytoplasm] | several | - | - | -
beta-glucuronidase reaction product export Hesperetin 7-O-Sulfate | Hesperetin 7-O-Sulfate [cytoplasm] → Hesperetin 7-O-Sulfate [extracellular] | several | - | - | -
beta-glucuronidase reaction product export Hesperetin | Hesperetin [cytoplasm] → Hesperetin [extracellular] | several | - | - | -
Glucuronate transport in via proton symport ibuprofen acyl glucuronide | H+ [extracellular] + ibuprofen acyl glucuronide [extracellular] → H+ [cytoplasm] + ibuprofen acyl glucuronide [cytoplasm] | several | - | - | -
beta-glucuronidase reaction product export ibuprofen-S | ibuprofen-S [cytoplasm] → ibuprofen-S [extracellular] | several | - | - | -
L-isoleucine reversible transport via proton symport | H+ [extracellular] + L-isoleucine [extracellular] ⇌ H+ [cytoplasm] + L-isoleucine [cytoplasm] | several | - | HMPREF0991_RS00435 | -
Glucuronate transport in via proton symport Indomethacin Glucuronide | H+ [extracellular] + Indomethacin Glucuronide [extracellular] → H+ [cytoplasm] + Indomethacin Glucuronide [cytoplasm] | several | - | - | -
beta-glucuronidase reaction product export Indomethacin | Indomethacin [cytoplasm] → Indomethacin [extracellular] | several | - | - | -
Glucuronate transport in via proton symport Indanyl Glucuronide M1 | H+ [extracellular] + Indanyl Glucuronide M1 [extracellular] → H+ [cytoplasm] + Indanyl Glucuronide M1 [cytoplasm] | several | - | - | -
beta-glucuronidase reaction product export Indinavir | Indinavir [cytoplasm] → Indinavir [extracellular] | several | - | - | -
Glucuronate transport in via proton symport Isosorbide 5-Mononitrate 2-Beta-D-Glucuronide | H+ [extracellular] + Isosorbide 5-Mononitrate 2-Beta-D-Glucuronide [extracellular] → H+ [cytoplasm] + Isosorbide 5-Mononitrate 2-Beta-D-Glucuronide [cytoplasm] | several | - | - | -
beta-glucuronidase reaction product export Isosorbide 5-Mononitrate | Isosorbide 5-Mononitrate [cytoplasm] → Isosorbide 5-Mononitrate [extracellular] | several | - | - | -
Glucuronate transport in via proton symport Ketoprofen Glucuronide | H+ [extracellular] + Ketoprofen Glucuronide [extracellular] → H+ [cytoplasm] + Ketoprofen Glucuronide [cytoplasm] | several | - | - | -
beta-glucuronidase reaction product export Ketoprofen (2-(3-Benzoylphenyl)Propionic Acid) | Ketoprofen (2-(3-Benzoylphenyl)Propionic Acid) [cytoplasm] → Ketoprofen (2-(3-Benzoylphenyl)Propionic Acid) [extracellular] | several | - | - | -
Lactulose transport via proton symport | H+ [extracellular] + Lactulose [extracellular] ⇌ H+ [cytoplasm] + Lactulose [cytoplasm] | several | - | - | -
L-leucine reversible transport via proton symport | H+ [extracellular] + L-leucine [extracellular] ⇌ H+ [cytoplasm] + L-leucine [cytoplasm] | several | - | HMPREF0991_RS00435 | -
beta-glucuronidase reaction product export Losartan-E3174/ losartan-M6 | Losartan-E3174/ losartan-M6 [cytoplasm] → Losartan-E3174/ losartan-M6 [extracellular] | several | - | - | -
Glucuronate transport in via proton symport Losartan-N1-glucuronide | H+ [extracellular] + Losartan-N1-glucuronide [extracellular] → H+ [cytoplasm] + Losartan-N1-glucuronide [cytoplasm] | several | - | - | -
Glucuronate transport in via proton symport Losartan-M4 (glucuronide derivative) | H+ [extracellular] + Losartan-M4 (glucuronide derivative) [extracellular] → H+ [cytoplasm] + Losartan-M4 (glucuronide derivative) [cytoplasm] | several | - | - | -
Glucuronate transport in via proton symport Losartan-N2-glucuronide / Losartan-M7 | H+ [extracellular] + Losartan-N2-glucuronide / Losartan-M7 [extracellular] → H+ [cytoplasm] + Losartan-N2-glucuronide / Losartan-M7 [cytoplasm] | several | - | - | -
beta-glucuronidase reaction product export Losartan | Losartan [cytoplasm] → Losartan [extracellular] | several | - | - | -
maltohexaose transport via ABC system | ATP [cytoplasm] + H2O [cytoplasm] + Maltohexaose [extracellular] → ADP [cytoplasm] + H+ [cytoplasm] + Maltohexaose [cytoplasm] + phosphate [cytoplasm] | several | - | HMPREF0991_RS05725 or HMPREF0991_RS02590 or HMPREF0991_RS02490 or HMPREF0991_RS05720 or HMPREF0991_RS16145 or HMPREF0991_RS02595 or HMPREF0991_RS05715 | -
Maltotriose transport via ABC system | ATP [cytoplasm] + H2O [cytoplasm] + maltotriose [extracellular] → ADP [cytoplasm] + H+ [cytoplasm] + maltotriose [cytoplasm] + phosphate [cytoplasm] | several | 3.6.3 | HMPREF0991_RS16145 and (HMPREF0991_RS05725 or HMPREF0991_RS02590) and (HMPREF0991_RS02595 or HMPREF0991_RS05715) and (HMPREF0991_RS02490 or HMPREF0991_RS05720) | -
maltose transport via ABC system | ATP [cytoplasm] + H2O [cytoplasm] + Maltose [extracellular] → ADP [cytoplasm] + H+ [cytoplasm] + Maltose [cytoplasm] + phosphate [cytoplasm] | several | 3.6.3.19 | HMPREF0991_RS16145 or ((HMPREF0991_RS14010 or HMPREF0991_RS11445) and (HMPREF0991_RS14015 or HMPREF0991_RS11450) and (HMPREF0991_RS14005 or HMPREF0991_RS11440 or HMPREF0991_RS03980)) or HMPREF0991_RS16145 or HMPREF0991_RS03040 or ((HMPREF0991_RS02590 or HMPREF0991_RS05725) and (HMPREF0991_RS02595 or HMPREF0991_RS05715) and (HMPREF0991_RS02490 or HMPREF0991_RS05720)) | -
maltose transport via PEP:Pyr PTS | Maltose [extracellular] + Phosphoenolpyruvate [cytoplasm] → Maltose 6-phosphate [cytoplasm] + Pyruvate [cytoplasm] | several | - | (HMPREF0991_RS13565 or HMPREF0991_RS01665) and HMPREF0991_RS04095 and (HMPREF0991_RS01665 or HMPREF0991_RS00990) and HMPREF0991_RS04095 | -
mannotriose transport via ABC transporter | ATP [cytoplasm] + H2O [cytoplasm] + mannotriose (beta-1,4) [extracellular] → ADP [cytoplasm] + H+ [cytoplasm] + mannotriose (beta-1,4) [cytoplasm] + phosphate [cytoplasm] | several | - | - | -
D-mannose transport via PEP:Pyr PTS | D-Mannose [extracellular] + Phosphoenolpyruvate [cytoplasm] → D-Mannose 6-phosphate [cytoplasm] + Pyruvate [cytoplasm] | several | - | HMPREF0991_RS13580 or HMPREF0991_RS10880 or ((HMPREF0991_RS01665 or HMPREF0991_RS00990) and (HMPREF0991_RS13590 or HMPREF0991_RS10890) and HMPREF0991_RS10895 and (HMPREF0991_RS13565 or HMPREF0991_RS01665) and (HMPREF0991_RS10885 or HMPREF0991_RS13585)) | -
Glucuronate transport in via proton symport Midazolam-glucuronide | H+ [extracellular] + Midazolam-Glucuronide [extracellular] → H+ [cytoplasm] + Midazolam-Glucuronide [cytoplasm] | several | - | - | -
Glucuronate transport in via proton symport Midazolam Glucuronide | H+ [extracellular] + Midazolam Glucuronide [extracellular] → H+ [cytoplasm] + Midazolam Glucuronide [cytoplasm] | several | - | - | -
beta-glucuronidase reaction product export Midazolam | Midazolam [cytoplasm] → Midazolam [extracellular] | several | - | - | -
Melibiose transport in via symport, reversible | H+ [extracellular] + Melibiose [extracellular] ⇌ H+ [cytoplasm] + Melibiose [cytoplasm] | several | - | HMPREF0991_RS09580 or HMPREF0991_RS03350 | -
L-methionyl-L-alanine transport via ABC system | ATP [cytoplasm] + H2O [cytoplasm] + L-methionyl-L-alanine [extracellular] → ADP [cytoplasm] + H+ [cytoplasm] + L-methionyl-L-alanine [cytoplasm] + phosphate [cytoplasm] | several | - | HMPREF0991_RS05065 or HMPREF0991_RS07700 or HMPREF0991_RS05070 or HMPREF0991_RS07710 or HMPREF0991_RS07705 or HMPREF0991_RS07720 | -
D-methionine transport via ABC system | ATP [cytoplasm] + H2O [cytoplasm] + D-Methionine [extracellular] → ADP [cytoplasm] + H+ [cytoplasm] + D-Methionine [cytoplasm] + phosphate [cytoplasm] | several | - | unknown gene and HMPREF0991_RS14945 and HMPREF0991_RS14940 | -
L-methionine S-oxide transport via ABC system | ATP [cytoplasm] + H2O [cytoplasm] + L-Methionine Sulfoxide [extracellular] → ADP [cytoplasm] + H+ [cytoplasm] + L-Methionine Sulfoxide [cytoplasm] + phosphate [cytoplasm] | several | - | HMPREF0991_RS14945 and HMPREF0991_RS14940 and unknown gene | -
L-methionine R-oxide transport via ABC system | ATP [cytoplasm] + H2O [cytoplasm] + L-methionine-R-sulfoxide [extracellular] → ADP [cytoplasm] + H+ [cytoplasm] + L-methionine-R-sulfoxide [cytoplasm] + phosphate [cytoplasm] | several | - | unknown gene and HMPREF0991_RS14945 and HMPREF0991_RS14940 | -
L-methionine transport via ABC system | ATP [cytoplasm] + H2O [cytoplasm] + L-methionine [extracellular] → ADP [cytoplasm] + H+ [cytoplasm] + L-methionine [cytoplasm] + phosphate [cytoplasm] | several | - | HMPREF0991_RS14945 and HMPREF0991_RS14940 and unknown gene | -
Glucuronate transport in via proton symport Misonidazole Glucuronide | H+ [extracellular] + Misonidazole Glucuronide [extracellular] → H+ [cytoplasm] + Misonidazole Glucuronide [cytoplasm] | several | - | - | -
beta-glucuronidase reaction product export Misonidazole | Misonidazole [cytoplasm] → Misonidazole [extracellular] | several | - | - | -
Menaquinone secretion (menaquinone 7) | Menaquinone 7 [extracellular] → Menaquinone 7 [cytoplasm] | several | - | - | -
mannitol transport via PEP:Pyr PTS | D-Mannitol [extracellular] + Phosphoenolpyruvate [cytoplasm] → D-Mannitol 1-phosphate [cytoplasm] + Pyruvate [cytoplasm] | several | - | unknown gene and (HMPREF0991_RS00990 or HMPREF0991_RS01665) and unknown gene and (HMPREF0991_RS01665 or HMPREF0991_RS13565) and unknown gene | -
manganese transport in via proton symport | H+ [extracellular] + Mn2+ [extracellular] → H+ [cytoplasm] + Mn2+ [cytoplasm] | several | - | - | -
Glucuronate transport in via proton symport Morphine 3-Glucuronide | H+ [extracellular] + Morphine 3-Glucuronide [extracellular] → H+ [cytoplasm] + Morphine 3-Glucuronide [cytoplasm] | several | - | - | -
Glucuronate transport in via proton symport Morphine 6-Glucuronide | H+ [extracellular] + Morphine 6-Glucuronide [extracellular] → H+ [cytoplasm] + Morphine 6-Glucuronide [cytoplasm] | several | - | - | -
beta-glucuronidase reaction product export Morphine | Morphine [cytoplasm] → Morphine [extracellular] | several | - | - | -
Glucuronate transport in via proton symport Metronidazole Beta-D-Glucuronide | H+ [extracellular] + Metronidazole Beta-D-Glucuronide [extracellular] → H+ [cytoplasm] + Metronidazole Beta-D-Glucuronide [cytoplasm] | several | - | - | -
beta-glucuronidase reaction product export Metronidazole | Metronidazole [cytoplasm] → Metronidazole [extracellular] | several | - | - | -
Nicotinic acid transport by proton symport reversible | H+ [cytoplasm] + Nicotinate [cytoplasm] ⇌ H+ [extracellular] + Nicotinate [extracellular] | several | - | - | -
Sodium Proton Antiporter (H:Na Is 1:1) | H+ [extracellular] + Sodium [cytoplasm] ⇌ H+ [cytoplasm] + Sodium [extracellular] | several | - | HMPREF0991_RS07965 or (unknown gene and HMPREF0991_RS07965) | -
Transport of Ammonium ion | Ammonium [extracellular] ⇌ Ammonium [cytoplasm] | several | 3.2.1.18 | - | -
NMN permease | NMN [extracellular] → NMN [cytoplasm] | several | - | HMPREF0991_RS15620 | -
Glucuronate transport in via proton symport Nisoldipine (M5) Glucuronide | H+ [extracellular] + Nisoldipine (M5) Glucuronide [extracellular] → H+ [cytoplasm] + Nisoldipine (M5) Glucuronide [cytoplasm] | several | - | - | -
beta-glucuronidase reaction product export Nisoldipine (M5) | Nisoldipine (M5) [cytoplasm] → Nisoldipine (M5) [extracellular] | several | - | - | -
Glucuronate transport in via proton symport Norverapamil Glucuronide | H+ [extracellular] + Norverapamil Glucuronide [extracellular] → H+ [cytoplasm] + Norverapamil Glucuronide [cytoplasm] | several | - | - | -
beta-glucuronidase reaction product export Norverapamil | Norverapamil [cytoplasm] → Norverapamil [extracellular] | several | - | - | -
Glucuronate transport in via proton symport N-Hydroxylated Phenacetin Glucuronide | N-Hydroxylated Phenacetin Glucuronide [extracellular] + H+ [extracellular] → N-Hydroxylated Phenacetin Glucuronide [cytoplasm] + H+ [cytoplasm] | several | - | - | -
beta-glucuronidase reaction product export N-Hydroxylated Phenacetin | N-Hydroxylated Phenacetin [cytoplasm] → N-Hydroxylated Phenacetin [extracellular] | several | - | - | -